Organism: Hebeloma cylindrosporum. Proteins placed by automatic annotation (unreviewed entries).

Member: phosphatidylethanolamine N-methyltransferase (EC 2.1.1.17). Genes: M413DRAFT_445043 (A0A0C3BZ13)
  a 1,2-diacyl-sn-glycero-3-phosphoethanolamine + S-adenosyl-L-methionine = a 1,2-diacyl-sn-glycero-3-phospho-N-methylethanolamine + S-adenosyl-L-homocysteine + H(+) [RHEA:11164]
Member: phosphatidyl-N-methylethanolamine N-methyltransferase (EC 2.1.1.71). Genes: M413DRAFT_445195 (A0A0C3CEE0)
  a 1,2-diacyl-sn-glycero-3-phospho-N,N-dimethylethanolamine + S-adenosyl-L-methionine = a 1,2-diacyl-sn-glycero-3-phosphocholine + S-adenosyl-L-homocysteine + H(+) [RHEA:32739]
  a 1,2-diacyl-sn-glycero-3-phospho-N-methylethanolamine + S-adenosyl-L-methionine = a 1,2-diacyl-sn-glycero-3-phospho-N,N-dimethylethanolamine + S-adenosyl-L-homocysteine + H(+) [RHEA:32735]
Other members. Genes: M413DRAFT_75745 (A0A0C2XLS2), M413DRAFT_11001 (A0A0C3BXU0), M413DRAFT_150457 (A0A0C3CD29)

Pathway: phosphatidylcholine biosynthesis (phospholipid metabolism) in Hebeloma cylindrosporum.
